# Starch and sucrose metabolism - Fusobacterium polymorphum
KEGG pathway fpol00500
Organism: Fusobacterium polymorphum (Prokaryotes > Bacteria > Fusobacteriota > Fusobacterium)
Derived from the reference map by orthology, which does not show that the pathway is active here.
Class: Metabolism > Carbohydrate metabolism

Glycogen biosynthesis, glucose-1P => glycogen/starch (module M00854, complete in this genome)
1. D-Glucose 1-phosphate => UDP-glucose. UTP + D-Glucose 1-phosphate <=> Diphosphate + UDP-glucose (R00289, EC 2.7.7.9). Catalysed by UTP--glucose-1-phosphate uridylyltransferase: gtaB_1 (ERS445057_00385), gtaB_2 (ERS445057_00922).
2. UDP-glucose => Amylose. Reaction R00292. No gene is listed for this step.
3. From the substrate of step 1: D-Glucose 1-phosphate => ADP-glucose. ATP + D-Glucose 1-phosphate <=> Diphosphate + ADP-glucose (R00948, EC 2.7.7.27). Catalysed by glucose-1-phosphate adenylyltransferase: glgC_1 (ERS445057_01370), glgC_2 (ERS445057_01371).
4. ADP-glucose => Amylose. ADP-glucose + Amylose <=> ADP + Amylose (R02421, EC 2.4.1.21). Catalysed by starch synthase: glgA (ERS445057_01372).
5. Amylose <=> Starch (R02110, EC 2.4.1.18). Catalysed by 1,4-alpha-glucan branching enzyme: glgB (ERS445057_01369).

Glycogen degradation, glycogen => glucose-6P (module M00855, partly present)
1. Starch => D-Glucose 1-phosphate. Starch + Orthophosphate <=> Amylose + D-Glucose 1-phosphate (R02111, EC 2.4.1.1). Catalysed by glycogen phosphorylase: malP (ERS445057_01368); 4-alpha-glucanotransferase: malQ (ERS445057_01367).
2. D-Glucose 1-phosphate <=> D-Glucose 6-phosphate (R08639, EC 5.4.2.2). Catalysed by phosphoglucomutase: pgcA (ERS445057_01690).

Further reactions
- Starch => Maltodextrin. Starch + n H2O <=> (n+1) Maltodextrin (R11261, EC 3.2.1.68). Catalysed by isoamylase: glgX (ERS445057_01421).
- D-Glucose => D-Glucose 6-phosphate. ATP + D-Glucose <=> ADP + D-Glucose 6-phosphate (R00299, EC 2.7.1.2). Catalysed by glucokinase: glcK (ERS445057_01030).
- D-Glucose 6-phosphate <=> D-Fructose 6-phosphate (R00771, EC 5.3.1.9). Catalysed by glucose-6-phosphate isomerase: pgi (ERS445057_00069).
- alpha,alpha-Trehalose => alpha,alpha'-Trehalose 6-phosphate. alpha,alpha-Trehalose + Protein N(pi)-phospho-L-histidine <=> alpha,alpha'-Trehalose 6-phosphate + Protein histidine (R02780, EC 2.7.1.201). Catalysed by sugar PTS system EIIA component: crr (ERS445057_01312); trehalose PTS system EIIBC or EIIBCA component: bglF (ERS445057_00955).
- Maltose => Maltose 6'-phosphate. Protein N(pi)-phospho-L-histidine + Maltose <=> Protein histidine + Maltose 6'-phosphate (R04111, EC 2.7.1.208). Catalysed by sugar PTS system EIIA component: crr.
- Maltose => D-Glucose + Amylose. Amylose + n D-Glucose <=> n Maltose (R05196, EC 2.4.1.25). Catalysed by 4-alpha-glucanotransferase: malQ.
- Sucrose => D-Glucose + D-Fructose. Sucrose + H2O <=> D-Fructose + D-Glucose (R00801, EC 3.2.1.26). Catalysed by beta-fructofuranosidase: scrB (ERS445057_00954).
- Sucrose => Sucrose 6-phosphate. Sucrose + Protein N(pi)-phospho-L-histidine <=> Sucrose 6-phosphate + Protein histidine (R00811, EC 2.7.1.211). Catalysed by sucrose PTS system EIIBCA or EIIBC component: sacX (ERS445057_00956).
- Sucrose 6-phosphate => D-Fructose + D-Glucose 6-phosphate. Sucrose 6-phosphate + H2O <=> D-Fructose + D-Glucose 6-phosphate (R03921, EC 3.2.1.26). Catalysed by beta-fructofuranosidase: scrB.

Modules complete in this genome
- Glycogen biosynthesis, glucose-1P => glycogen/starch (M00854)
